Citric acid cycle in Paeniclostridium sordellii UMC1
Subsystem of AGORA2 Paeniclostridium sordellii UMC1, a genome-scale metabolic model of Paeniclostridium sordellii UMC1, version 2.01. It holds 13 reactions and 11 genes.
Reactions are grouped by the subsystem they have in other AGORA2 strains.

- CO2 + Reduced ferredoxin + Succinyl-CoA → 2-Oxoglutarate + CoA + Oxidized ferredoxin + H+ in the cytoplasm. 2-oxoglutarate synthase (irreversible), encoded by Paeniclostridium_sordellii_UMC1__.RAST.CDS.3387 or Paeniclostridium_sordellii_UMC1__.RAST.CDS.2271 or Paeniclostridium_sordellii_UMC1__.RAST.CDS.2269 or Paeniclostridium_sordellii_UMC1__.RAST.CDS.3389 or Paeniclostridium_sordellii_UMC1__.RAST.CDS.2270 or Paeniclostridium_sordellii_UMC1__.RAST.CDS.3388 or Paeniclostridium_sordellii_UMC1__.RAST.CDS.2272 or Paeniclostridium_sordellii_UMC1__.RAST.CDS.3386.
- FADH2 + Ubiquinone-8 ⇌ FAD + Ubiquinol-8 in the cytoplasm. succinate dehyrdogenase (EC 1.3.99.1), no gene assigned. MetaNetX MNXR84240.
- Citrate ⇌ Isocitrate in the cytoplasm. Aconitase (EC 4.2.1.3), no gene assigned. Rhea 10339; KEGG R01324; MetaNetX MNXR95384.
- Isocitrate + NADP+ → 2-Oxoglutarate + CO2 + NADPH in the cytoplasm. Isocitrate Dehydrogenase (NADP) (EC 1.1.1.42), no gene assigned.
- Acetyl-CoA + H2O + Oxaloacetate → Citrate + CoA + H+ in the cytoplasm. citrate synthase (EC 2.3.3.1, 2.3.3.16, 2.3.3.3), no gene assigned.
- Fumarate + Menaquinol 8 → Menaquinone 8 + Succinate in the cytoplasm. fumarate reductase (EC 1.3.99.1), no gene assigned. MetaNetX MNXR26704.
- FAD + Succinate ⇌ FADH2 + Fumarate in the cytoplasm. succinate dehydrogenase (EC 1.3.5.2), no gene assigned. MetaNetX MNXR82874.
- 2-Demethylmenaquinol 8 + Fumarate → 2-Demethylmenaquinone 8 + Succinate in the cytoplasm. fumarate reductase (EC 1.3.99.1), no gene assigned. MetaNetX MNXR69006.
- Ubiquinone-8 + Succinate → Fumarate + Ubiquinol-8 in the cytoplasm. succinate dehydrogenase (irreversible) (EC 1.3.5.2), no gene assigned. MetaNetX MNXR69008.
- Fumarate + Ubiquinol-8 → Ubiquinone-8 + Succinate in the cytoplasm. fumarate reductase (EC 1.3.99.1), no gene assigned.
- Fumarate + H2O ⇌ L-malate in the cytoplasm. Fumarase (EC 4.2.1.2), encoded by Paeniclostridium_sordellii_UMC1__.RAST.CDS.1284 or Paeniclostridium_sordellii_UMC1__.RAST.CDS.1285. Rhea 12463; KEGG R01082; MetaNetX MNXR99705.
- L-malate + NAD+ ⇌ H+ + NADH + Oxaloacetate in the cytoplasm. Malate Dehydrogenase (EC 1.1.1.299, 1.1.1.37), no gene assigned. Rhea 21435; KEGG R00342; MetaNetX MNXR101439.
- ATP + Oxaloacetate ⇌ ADP + CO2 + Phosphoenolpyruvate in the cytoplasm. phosphoenolpyruvate carboxykinase (EC 4.1.1.49), encoded by Paeniclostridium_sordellii_UMC1__.RAST.CDS.922. MetaNetX MNXR4383.